Organism: Capsicum annuum
Source: MapMan bin assignment (PLAZA 5.0)

Component PYL/RCAR (11):
CAN.G108.35, CAN.G1381.4, CAN.G201.27, CAN.G203.6, CAN.G208.77, CAN.G243.38, CAN.G370.81, CAN.G385.8, CAN.G532.111, CAN.G831.5, CAN.G986.25

Regulatory phosphatase component (5):
CAN.G208.85, CAN.G35.7, CAN.G56.7, CAN.G58.61, CAN.G862.18

MapMan bin: Phytohormone action > abscisic acid > perception and signalling > receptor activities > cytoplasm-localized receptor complex
Identifier: 11.1.2.1.1
Parent bin: Phytohormone action > abscisic acid > perception and signalling > receptor activities
Child terms with annotated genes: Phytohormone action > abscisic acid > perception and signalling > receptor activities > cytoplasm-localized receptor complex > receptor component PYL/RCAR (11); Phytohormone action > abscisic acid > perception and signalling > receptor activities > cytoplasm-localized receptor complex > regulatory phosphatase component (5)
